# Monobactam biosynthesis - Eremothecium cymbalariae
KEGG pathway erc00261
Organism: Eremothecium cymbalariae (Eukaryotes > Fungi > Ascomycetes > Saccharomycetes)
Genes are placed on KEGG's reference pathway by orthology. The organism may not use every step.
Only part of this genome's gene assignments is listed here.
Class: Metabolism > Biosynthesis of other secondary metabolites

Monobactams are beta-lactam antibiotics containing a monocyclic beta-lactam nucleus, which is structurally different from penicillin and cephalosporin core structures with another fused ring. This diagram shows biosynthesis of nocardicin A, a naturally occurring monobactam, via the pentapeptide formed by condensation of L-4-hydroxyphenylglycine (L-pHPG), L-arginine and L-serine. Other naturally occurring monobactams are also shown but the biosynthetic pathway is not yet fully characterized. Sulfazecin and other 3-aminomonobactamic acid derivatives are derived from serine or threonine, and tabtoxinine-beta-lactam is a phytotoxin. Aztreonam, a synthetic monobactam originally isolated as SQ 26,180 from Chromobacterium violaceum, is the first clinically used monobactam.

## Reactions
L-Aspartate => 4-Phospho-L-aspartate. ATP + L-Aspartate <=> ADP + 4-Phospho-L-aspartate (R00480, EC 2.7.2.4). Catalysed by aspartate kinase: Ecym_4347.
Sulfate => Adenylyl sulfate. ATP + Sulfate <=> Diphosphate + Adenylyl sulfate (R00529, EC 2.7.7.4). Catalysed by sulfate adenylyltransferase: Ecym_4786.

## Other genes on the map
Ecym_4234: hypothetical protein [K00133; EC 1.2.1.11]
